Transport reactions in Mus pahari (part 19 of 19)
Subsystem of 10093 (GEMsforTrophicLevels), a genome-scale metabolic model of Mus pahari. It holds 3956 reactions and 596 genes.

3828. Transport of 1-Eicosenoylglycerophosphocholine (Delta 11) , Sn1-Lpc (20:1) (PCHOLN201_HSABCt), EC 3.6.3.44, 3.6.3.1
   ATP [cytosol] + H2O [cytosol] + 1-Eicosenoylglycerophosphocholine (Delta 11) ,Sn1-Lpc (20:1) [cytosol] -> ADP [cytosol] + H+ [cytosol] + Pi [cytosol] + 1-Eicosenoylglycerophosphocholine (Delta 11) ,Sn1-Lpc (20:1) [extracellular]
   Genes: Atp10a or Atp8b1 or LOC110316212 or Atp8b2 or Abca1
   Evidence: PMID 9070263, 11355874, 25947375

3829. Transport of 1-Eicosenoylglycerophosphocholine (Delta 11) , Sn1-Lpc (20:1), Vescicular (PCHOLN201_HSt1e), EC 3.6.3.44, 3.6.3.1
   1-Eicosenoylglycerophosphocholine (Delta 11) ,Sn1-Lpc (20:1) [extracellular] -> 1-Eicosenoylglycerophosphocholine (Delta 11) ,Sn1-Lpc (20:1) [cytosol]
   Evidence: PMID 10856719

3830. Transport of 1-Dihomo-Linolenoylglycerophosphocholine (20:3, Delta 8, 11, 14), Lysopc A C20:3 (PCHOLN203_HSABCt), EC 3.6.3.44, 3.6.3.1
   ATP [cytosol] + H2O [cytosol] + 1-Dihomo-Linolenoylglycerophosphocholine (20:3, Delta 8, 11, 14), Lysopc A C20:3 [cytosol] -> ADP [cytosol] + H+ [cytosol] + Pi [cytosol] + 1-Dihomo-Linolenoylglycerophosphocholine (20:3, Delta 8, 11, 14), Lysopc A C20:3 [extracellular]
   Genes: Atp10a or Atp8b1 or LOC110316212 or Atp8b2 or Abca1
   Evidence: PMID 9070263, 11355874, 25947375

3831. Transport of 1-Dihomo-Linolenoylglycerophosphocholine (20:3, Delta 8, 11, 14), Lysopc A C20:3, Vescicular (PCHOLN203_HSt1e), EC 3.6.3.44, 3.6.3.1
   1-Dihomo-Linolenoylglycerophosphocholine (20:3, Delta 8, 11, 14), Lysopc A C20:3 [extracellular] -> 1-Dihomo-Linolenoylglycerophosphocholine (20:3, Delta 8, 11, 14), Lysopc A C20:3 [cytosol]
   Evidence: PMID 10856719

3832. Transport of 1-Eicosatetraenoylglycerophosphocholine (Delta 8, 11, 14, 17), Sn1-Lpc (20:4) (PCHOLN204_HSABCt), EC 3.6.3.44, 3.6.3.1
   ATP [cytosol] + H2O [cytosol] + 1-Eicosatetraenoylglycerophosphocholine (Delta 8, 11, 14, 17), Sn1-Lpc (20:4) [cytosol] -> ADP [cytosol] + H+ [cytosol] + Pi [cytosol] + 1-Eicosatetraenoylglycerophosphocholine (Delta 8, 11, 14, 17), Sn1-Lpc (20:4) [extracellular]
   Genes: Atp10a or Atp8b1 or LOC110316212 or Atp8b2 or Abca1
   Evidence: PMID 9070263, 11355874, 25947375

3833. Transport of 1-Eicosatetraenoylglycerophosphocholine (Delta 8, 11, 14, 17), Sn1-Lpc (20:4), Vescicular (PCHOLN204_HSt1e), EC 3.6.3.44, 3.6.3.1
   1-Eicosatetraenoylglycerophosphocholine (Delta 8, 11, 14, 17), Sn1-Lpc (20:4) [extracellular] -> 1-Eicosatetraenoylglycerophosphocholine (Delta 8, 11, 14, 17), Sn1-Lpc (20:4) [cytosol]
   Evidence: PMID 10856719

3834. Transport of 1-Eicosapentenoylglycerophosphocholine (Delta 5, 8, 11, 14, 17), Sn1-Lpc (20:5) (PCHOLN205_HSABCt), EC 3.6.3.44, 3.6.3.1
   ATP [cytosol] + H2O [cytosol] + 1-Eicosapentenoylglycerophosphocholine (Delta 5, 8, 11, 14, 17), Sn1-Lpc (20:5) [cytosol] -> ADP [cytosol] + H+ [cytosol] + Pi [cytosol] + 1-Eicosapentenoylglycerophosphocholine (Delta 5, 8, 11, 14, 17), Sn1-Lpc (20:5) [extracellular]
   Genes: Atp10a or Atp8b1 or LOC110316212 or Atp8b2 or Abca1
   Evidence: PMID 9070263, 11355874, 25947375

3835. Transport of 1-Eicosapentenoylglycerophosphocholine (Delta 5, 8, 11, 14, 17), Sn1-Lpc (20:5), Vescicular (PCHOLN205_HSt1e), EC 3.6.3.44, 3.6.3.1
   1-Eicosapentenoylglycerophosphocholine (Delta 5, 8, 11, 14, 17), Sn1-Lpc (20:5) [extracellular] -> 1-Eicosapentenoylglycerophosphocholine (Delta 5, 8, 11, 14, 17), Sn1-Lpc (20:5) [cytosol]
   Evidence: PMID 10856719

3836. Transport of 1-Docosatetraenoylglycerophosphocholine (Delta 7, 10, 13, 16), Sn1-Lpc (22:4) (PCHOLN224_HSABCt), EC 3.6.3.44, 3.6.3.1
   ATP [cytosol] + H2O [cytosol] + 1-Docosatetraenoylglycerophosphocholine (Delta 7, 10, 13, 16), Sn1-Lpc (22:4) [cytosol] -> ADP [cytosol] + H+ [cytosol] + Pi [cytosol] + 1-Docosatetraenoylglycerophosphocholine (Delta 7, 10, 13, 16), Sn1-Lpc (22:4) [extracellular]
   Genes: Atp10a or Atp8b1 or LOC110316212 or Atp8b2 or Abca1
   Evidence: PMID 9070263, 11355874, 25947375

3837. Transport of 1-Docosatetraenoylglycerophosphocholine (Delta 7, 10, 13, 16), Sn1-Lpc (22:4), Vescicular (PCHOLN224_HSt1e), EC 3.6.3.44, 3.6.3.1
   1-Docosatetraenoylglycerophosphocholine (Delta 7, 10, 13, 16), Sn1-Lpc (22:4) [extracellular] -> 1-Docosatetraenoylglycerophosphocholine (Delta 7, 10, 13, 16), Sn1-Lpc (22:4) [cytosol]
   Evidence: PMID 10856719

3838. Transport of 1-Docosapentenoylglycerophosphocholine (Delta 7, 10, 13, 16, 19), Sn1-Lpc (22:5)-W3 (PCHOLN225_HSABCt), EC 3.6.3.44, 3.6.3.1
   ATP [cytosol] + H2O [cytosol] + 1-Docosapentenoylglycerophosphocholine (Delta 7, 10, 13, 16, 19), Sn1-Lpc (22:5)-W3 [cytosol] -> ADP [cytosol] + H+ [cytosol] + Pi [cytosol] + 1-Docosapentenoylglycerophosphocholine (Delta 7, 10, 13, 16, 19), Sn1-Lpc (22:5)-W3 [extracellular]
   Genes: Atp10a or Atp8b1 or LOC110316212 or Atp8b2 or Abca1
   Evidence: PMID 9070263, 11355874, 25947375

3839. Transport of 1-Docosapentenoylglycerophosphocholine (Delta 7, 10, 13, 16, 19), Sn1-Lpc (22:5)-W3, Vescicular (PCHOLN225_HSt1e), EC 3.6.3.44, 3.6.3.1
   1-Docosapentenoylglycerophosphocholine (Delta 7, 10, 13, 16, 19), Sn1-Lpc (22:5)-W3 [extracellular] -> 1-Docosapentenoylglycerophosphocholine (Delta 7, 10, 13, 16, 19), Sn1-Lpc (22:5)-W3 [cytosol]
   Evidence: PMID 10856719

3840. Transport of 1-Docosapentenoylglycerophosphocholine (Delta 4, 7, 10, 13, 16), Sn1-Lpc (22:5)-W6 (PCHOLN2254_HSABCt), EC 3.6.3.44, 3.6.3.1
   ATP [cytosol] + H2O [cytosol] + 1-Docosapentenoylglycerophosphocholine (Delta 4, 7, 10, 13, 16), Sn1-Lpc (22:5)-W6 [cytosol] -> ADP [cytosol] + H+ [cytosol] + Pi [cytosol] + 1-Docosapentenoylglycerophosphocholine (Delta 4, 7, 10, 13, 16), Sn1-Lpc (22:5)-W6 [extracellular]
   Genes: Atp10a or Atp8b1 or LOC110316212 or Atp8b2 or Abca1
   Evidence: PMID 9070263, 11355874, 25947375

3841. Transport of 1-Docosapentenoylglycerophosphocholine (Delta 4, 7, 10, 13, 16), Sn1-Lpc (22:5)-W6, Vescicular (PCHOLN2254_HSt1e), EC 3.6.3.44, 3.6.3.1
   1-Docosapentenoylglycerophosphocholine (Delta 4, 7, 10, 13, 16), Sn1-Lpc (22:5)-W6 [extracellular] -> 1-Docosapentenoylglycerophosphocholine (Delta 4, 7, 10, 13, 16), Sn1-Lpc (22:5)-W6 [cytosol]
   Evidence: PMID 10856719

3842. Transport of 1-Lignocericylglycerophosphocholine (24:0), Lysopc A C24 (PCHOLN264_HSABCt), EC 3.6.3.44, 3.6.3.1
   ATP [cytosol] + H2O [cytosol] + 1-Lignocericylglycerophosphocholine (24:0), Lysopc A C24 [cytosol] -> ADP [cytosol] + H+ [cytosol] + Pi [cytosol] + 1-Lignocericylglycerophosphocholine (24:0), Lysopc A C24 [extracellular]
   Genes: Atp10a or Atp8b1 or LOC110316212 or Atp8b2 or Abca1
   Evidence: PMID 9070263, 11355874, 25947375

3843. Transport of 1-Lignocericylglycerophosphocholine (24:0), Lysopc A C24, Vescicular (PCHOLN264_HSt1e), EC 3.6.3.44, 3.6.3.1
   1-Lignocericylglycerophosphocholine (24:0), Lysopc A C24 [extracellular] -> 1-Lignocericylglycerophosphocholine (24:0), Lysopc A C24 [cytosol]
   Evidence: PMID 10856719

3844. Transport of 1-Oleoylglycerophosphocholine (Delta 9) (PCHOLOLE_HSABCt), EC 3.6.3.44, 3.6.3.1
   ATP [cytosol] + H2O [cytosol] + 1-Oleoylglycerophosphocholine (Delta 9) [cytosol] -> ADP [cytosol] + H+ [cytosol] + Pi [cytosol] + 1-Oleoylglycerophosphocholine (Delta 9) [extracellular]
   Genes: Atp10a or Atp8b1 or LOC110316212 or Atp8b2 or Abca1
   Evidence: PMID 9070263, 11355874, 25947375

3845. Transport of 1-Oleoylglycerophosphocholine (Delta 9), Vescicular (PCHOLOLE_HSt1e), EC 3.6.3.44, 3.6.3.1
   1-Oleoylglycerophosphocholine (Delta 9) [extracellular] -> 1-Oleoylglycerophosphocholine (Delta 9) [cytosol]
   Evidence: PMID 10856719

3846. Transport of 1-Palmitoleoylglycerophosphocholine (Delta 9) (PCHOLPALME-HSABCt), EC 3.6.3.44, 3.6.3.1
   ATP [cytosol] + H2O [cytosol] + 1-Palmitoleoylglycerophosphocholine (Delta 9) [cytosol] -> ADP [cytosol] + H+ [cytosol] + Pi [cytosol] + 1-Palmitoleoylglycerophosphocholine (Delta 9) [extracellular]
   Genes: Atp10a or Atp8b1 or LOC110316212 or Atp8b2 or Abca1
   Evidence: PMID 9070263, 11355874, 25947375

3847. Transport of 1-Palmitoleoylglycerophosphocholine (Delta 9), Vescicular (PCHOLPALME-HSt1e), EC 3.6.3.44, 3.6.3.1
   1-Palmitoleoylglycerophosphocholine (Delta 9) [extracellular] -> 1-Palmitoleoylglycerophosphocholine (Delta 9) [cytosol]
   Evidence: PMID 10856719

3848. Transport of 1-Stearoylglycerophosphocholine (PCHOLSTE_HSABCt), EC 3.6.3.44, 3.6.3.1
   ATP [cytosol] + H2O [cytosol] + 1-Stearoylglycerophosphocholine [cytosol] -> ADP [cytosol] + H+ [cytosol] + Pi [cytosol] + 1-Stearoylglycerophosphocholine [extracellular]
   Genes: Atp10a or Atp8b1 or LOC110316212 or Atp8b2 or Abca1
   Evidence: PMID 9070263, 11355874, 25947375

3849. Transport of 1-Stearoylglycerophosphocholine, Vescicular (PCHOLSTE_HSt1e), EC 3.6.3.44, 3.6.3.1
   1-Stearoylglycerophosphocholine [extracellular] -> 1-Stearoylglycerophosphocholine [cytosol]
   Evidence: PMID 10856719

3850. Transport of 1-Didecanoylglycerophosphoethanolamine (C12:0 Pe) (PE12_HSABCt), EC 3.6.3.1
   ATP [cytosol] + H2O [cytosol] + 1-Didecanoylglycerophosphoethanolamine (C12:0 Pe) [cytosol] -> ADP [cytosol] + H+ [cytosol] + Pi [cytosol] + 1-Didecanoylglycerophosphoethanolamine (C12:0 Pe) [extracellular]
   Genes: Atp11a or Atp11c
   Evidence: PMID 25947375

3851. Transport of 1-Didecanoylglycerophosphoethanolamine (C12:0 Pe), Vescicular (PE12_HSt1e), EC 3.6.3.44, 3.6.3.1
   1-Didecanoylglycerophosphoethanolamine (C12:0 Pe) [extracellular] -> 1-Didecanoylglycerophosphoethanolamine (C12:0 Pe) [cytosol]
   Evidence: PMID 10856719

3852. Transport of 1-Tridecanoylglycerophosphoethanolamine (C13:0 Pe) (Pe13_HSABCt), EC 3.6.3.1
   ATP [cytosol] + H2O [cytosol] + 1-Tridecanoylglycerophosphoethanolamine (C13:0 Pe) [cytosol] -> ADP [cytosol] + H+ [cytosol] + Pi [cytosol] + 1-Tridecanoylglycerophosphoethanolamine (C13:0 Pe) [extracellular]
   Genes: Atp11a or Atp11c
   Evidence: PMID 25947375

3853. Transport of 1-Tridecanoylglycerophosphoethanolamine (C13:0 Pe), Vescicular (Pe13_HSt1e), EC 3.6.3.44, 3.6.3.1
   1-Tridecanoylglycerophosphoethanolamine (C13:0 Pe) [extracellular] -> 1-Tridecanoylglycerophosphoethanolamine (C13:0 Pe) [cytosol]
   Evidence: PMID 10856719

3854. Transport of 1-Myristoylglycerophosphoethanolamine (C14:0 Pe) (PE14_HSABCt), EC 3.6.3.1
   ATP [cytosol] + H2O [cytosol] + 1-Myristoylglycerophosphoethanolamine (C14:0 Pe) [cytosol] -> ADP [cytosol] + H+ [cytosol] + Pi [cytosol] + 1-Myristoylglycerophosphoethanolamine (C14:0 Pe) [extracellular]
   Genes: Atp11a or Atp11c
   Evidence: PMID 25947375

3855. Transport of 1-Myristoylglycerophosphoethanolamine (C14:0 Pe), Vescicular (PE14_HSt1e), EC 3.6.3.44, 3.6.3.1
   1-Myristoylglycerophosphoethanolamine (C14:0 Pe) [extracellular] -> 1-Myristoylglycerophosphoethanolamine (C14:0 Pe) [cytosol]
   Evidence: PMID 10856719

3856. Transport of 1-Pentadecanoylglycerophosphoethanolamine (C15:0 Pe) (PE15_HSABCt), EC 3.6.3.1
   ATP [cytosol] + H2O [cytosol] + 1-Pentadecanoylglycerophosphoethanolamine (C15:0 Pe) [cytosol] -> ADP [cytosol] + H+ [cytosol] + Pi [cytosol] + 1-Pentadecanoylglycerophosphoethanolamine (C15:0 Pe) [extracellular]
   Genes: Atp11a or Atp11c
   Evidence: PMID 25947375

3857. Transport of 1-Pentadecanoylglycerophosphoethanolamine (C15:0 Pe), Vescicular (PE15_HSt1e), EC 3.6.3.44, 3.6.3.1
   1-Pentadecanoylglycerophosphoethanolamine (C15:0 Pe) [extracellular] -> 1-Pentadecanoylglycerophosphoethanolamine (C15:0 Pe) [cytosol]
   Evidence: PMID 10856719

3858. Transport of 1-Hexadecenoylglycerophosphoethanolamine (C16:1 Pe, Delta 9) (PE161_HSABCt), EC 3.6.3.1
   ATP [cytosol] + H2O [cytosol] + 1-Hexadecenoylglycerophosphoethanolamine (C16:1 Pe, Delta 9) [cytosol] -> ADP [cytosol] + H+ [cytosol] + Pi [cytosol] + 1-Hexadecenoylglycerophosphoethanolamine (C16:1 Pe, Delta 9) [extracellular]
   Genes: Atp11a or Atp11c
   Evidence: PMID 25947375

3859. Transport of 1-Hexadecenoylglycerophosphoethanolamine (C16:1 Pe, Delta 9), Vescicular (PE161_HSt1e), EC 3.6.3.44, 3.6.3.1
   1-Hexadecenoylglycerophosphoethanolamine (C16:1 Pe, Delta 9) [extracellular] -> 1-Hexadecenoylglycerophosphoethanolamine (C16:1 Pe, Delta 9) [cytosol]
   Evidence: PMID 10856719

3860. Transport of 1-Heptadecanoylglycerophosphoethanolamine (C17:0 Pe) (PE17_HSABCt), EC 3.6.3.1
   ATP [cytosol] + H2O [cytosol] + 1-Heptadecanoylglycerophosphoethanolamine (C17:0 Pe) [cytosol] -> ADP [cytosol] + H+ [cytosol] + Pi [cytosol] + 1-Heptadecanoylglycerophosphoethanolamine (C17:0 Pe) [extracellular]
   Genes: Atp11a or Atp11c
   Evidence: PMID 25947375

3861. Transport of 1-Heptadecanoylglycerophosphoethanolamine (C17:0 Pe), Vescicular (PE17_HSt1e), EC 3.6.3.44, 3.6.3.1
   1-Heptadecanoylglycerophosphoethanolamine (C17:0 Pe) [extracellular] -> 1-Heptadecanoylglycerophosphoethanolamine (C17:0 Pe) [cytosol]
   Evidence: PMID 10856719

3862. 1-Eicosatrienoylglycerophosphoethanolamine (Delta 11, 14, 17), Lpe (20:3) (PE203_HSABCt), EC 3.6.3.1
   ATP [cytosol] + H2O [cytosol] + 1-Eicosatrienoylglycerophosphoethanolamine (Delta 11, 14, 17), Lpe (20:3) [cytosol] -> ADP [cytosol] + H+ [cytosol] + Pi [cytosol] + 1-Eicosatrienoylglycerophosphoethanolamine (Delta 11, 14, 17), Lpe (20:3) [extracellular]
   Genes: Atp11a or Atp11c
   Evidence: PMID 25947375

3863. 1-Eicosatrienoylglycerophosphoethanolamine (Delta 11, 14, 17), Lpe (20:3), Vescicular (PE203_HSt1e), EC 3.6.3.44, 3.6.3.1
   1-Eicosatrienoylglycerophosphoethanolamine (Delta 11, 14, 17), Lpe (20:3) [extracellular] -> 1-Eicosatrienoylglycerophosphoethanolamine (Delta 11, 14, 17), Lpe (20:3) [cytosol]
   Evidence: PMID 10856719

3864. Transport of 1-Docosahexenoylglyceroethanolamine (Delta 4, 7, 10, 13, 16, 19), Lpe (22:6) (PE226_HSABCt), EC 3.6.3.1
   ATP [cytosol] + H2O [cytosol] + 1-Docosahexenoylglyceroethanolamine (Delta 4, 7, 10, 13, 16, 19), Lpe (22:6) [cytosol] -> ADP [cytosol] + H+ [cytosol] + Pi [cytosol] + 1-Docosahexenoylglyceroethanolamine (Delta 4, 7, 10, 13, 16, 19), Lpe (22:6) [extracellular]
   Genes: Atp11a or Atp11c
   Evidence: PMID 25947375

3865. Transport of 1-Docosahexenoylglyceroethanolamine (Delta 4, 7, 10, 13, 16, 19), Lpe (22:6), Vescicular (PE226_HSt1e), EC 3.6.3.44, 3.6.3.1
   1-Docosahexenoylglyceroethanolamine (Delta 4, 7, 10, 13, 16, 19), Lpe (22:6) [extracellular] -> 1-Docosahexenoylglyceroethanolamine (Delta 4, 7, 10, 13, 16, 19), Lpe (22:6) [cytosol]
   Evidence: PMID 10856719

3866. Transport of 2-Linoleoylglycerophosphoethanolamine (PE2LINL_HSABCt), EC 3.6.3.1
   ATP [cytosol] + H2O [cytosol] + 2-Linoleoylglycerophosphoethanolamine [cytosol] -> ADP [cytosol] + H+ [cytosol] + Pi [cytosol] + 2-Linoleoylglycerophosphoethanolamine [extracellular]
   Genes: Atp11a or Atp11c
   Evidence: PMID 25947375

3867. Transport of 2-Linoleoylglycerophosphoethanolamine, Vescicular (PE2LINL_HSt1e), EC 3.6.3.44, 3.6.3.1
   2-Linoleoylglycerophosphoethanolamine [extracellular] -> 2-Linoleoylglycerophosphoethanolamine [cytosol]
   Evidence: PMID 10856719

3868. Transport of 1-Arachidonoyl-Sn-Glycero-3-Phosphoethanolamine (PEAR_HSABCt), EC 3.6.3.1
   ATP [cytosol] + H2O [cytosol] + 1-Arachidonoyl-Sn-Glycero-3-Phosphoethanolamine [cytosol] -> ADP [cytosol] + H+ [cytosol] + Pi [cytosol] + 1-Arachidonoyl-Sn-Glycero-3-Phosphoethanolamine [extracellular]
   Genes: Atp11a or Atp11c
   Evidence: PMID 25947375

3869. Transport of 1-Arachidonoyl-Sn-Glycero-3-Phosphoethanolamine, Vescicular (PEAR_HSt1e), EC 3.6.3.44, 3.6.3.1
   1-Arachidonoyl-Sn-Glycero-3-Phosphoethanolamine [extracellular] -> 1-Arachidonoyl-Sn-Glycero-3-Phosphoethanolamine [cytosol]
   Evidence: PMID 10856719

3870. Transport of 1-Dihomo-Linolenoylglycerophosphoethanolamine (20:3, Delta 8, 11, 14) (PEDH203_HSABCt), EC 3.6.3.1
   ATP [cytosol] + H2O [cytosol] + 1-Dihomo-Linolenoylglycerophosphoethanolamine (20:3, Delta 8, 11, 14) [cytosol] -> ADP [cytosol] + H+ [cytosol] + Pi [cytosol] + 1-Dihomo-Linolenoylglycerophosphoethanolamine (20:3, Delta 8, 11, 14) [extracellular]
   Genes: Atp11a or Atp11c
   Evidence: PMID 25947375

3871. Transport of 1-Dihomo-Linolenoylglycerophosphoethanolamine (20:3, Delta 8, 11, 14), Vescicular (PEDH203_HSt1e), EC 3.6.3.44, 3.6.3.1
   1-Dihomo-Linolenoylglycerophosphoethanolamine (20:3, Delta 8, 11, 14) [extracellular] -> 1-Dihomo-Linolenoylglycerophosphoethanolamine (20:3, Delta 8, 11, 14) [cytosol]
   Evidence: PMID 10856719

3872. Transport of 1-Linoleoylglycerophosphoethanolamine (Delta 9, 12) (PELINL_HSABCt), EC 3.6.3.1
   ATP [cytosol] + H2O [cytosol] + 1-Linoleoylglycerophosphoethanolamine (Delta 9,12) [cytosol] -> ADP [cytosol] + H+ [cytosol] + Pi [cytosol] + 1-Linoleoylglycerophosphoethanolamine (Delta 9,12) [extracellular]
   Genes: Atp11a or Atp11c
   Evidence: PMID 25947375

3873. Transport of 1-Linoleoylglycerophosphoethanolamine (Delta 9, 12), Vescicular (PELINL_HSt1e), EC 3.6.3.44, 3.6.3.1
   1-Linoleoylglycerophosphoethanolamine (Delta 9,12) [extracellular] -> 1-Linoleoylglycerophosphoethanolamine (Delta 9,12) [cytosol]
   Evidence: PMID 10856719

3874. Transport of 1-Palmitoylglycerophosphoethanolamine (PELPALM_HSABCt), EC 3.6.3.1
   ATP [cytosol] + H2O [cytosol] + 1-Palmitoylglycerophosphoethanolamine [cytosol] -> ADP [cytosol] + H+ [cytosol] + Pi [cytosol] + 1-Palmitoylglycerophosphoethanolamine [extracellular]
   Genes: Atp11a or Atp11c
   Evidence: PMID 25947375

3875. Transport of 1-Palmitoylglycerophosphoethanolamine, Vescicular (PELPALM_HSt1e), EC 3.6.3.1
   1-Palmitoylglycerophosphoethanolamine [extracellular] -> 1-Palmitoylglycerophosphoethanolamine [cytosol]
   Evidence: PMID 10856719

3876. Transport of 1-Oleoylglycerophosphoethanolamine (Delta 9) (PEOLE_HSABCt), EC 3.6.3.1
   ATP [cytosol] + H2O [cytosol] + 1-Oleoylglycerophosphoethanolamine (Delta 9) [cytosol] -> ADP [cytosol] + H+ [cytosol] + Pi [cytosol] + 1-Oleoylglycerophosphoethanolamine (Delta 9) [extracellular]
   Genes: Atp11a or Atp11c
   Evidence: PMID 25947375

3877. Transport of 1-Oleoylglycerophosphoethanolamine (Delta 9), Vescicular (PEOLE_HSt1e), EC 3.6.3.1
   1-Oleoylglycerophosphoethanolamine (Delta 9) [extracellular] -> 1-Oleoylglycerophosphoethanolamine (Delta 9) [cytosol]
   Evidence: PMID 10856719

3878. Transport of 1-Palmitoylglycerophosphocholine (PEPALM_HSASBCt), EC 3.6.3.44, 3.6.3.1
   ATP [cytosol] + H2O [cytosol] + 1-Palmitoylglycerophosphocholine [cytosol] -> ADP [cytosol] + H+ [cytosol] + Pi [cytosol] + 1-Palmitoylglycerophosphocholine [extracellular]
   Genes: Atp10a or Atp8b1 or LOC110316212 or Atp8b2 or Abca1
   Evidence: PMID 9070263, 11355874, 25947375

3879. Transport of 1-Palmitoylglycerophosphocholine, Vescicular (PEPALM_HSt1e), EC 3.6.3.44, 3.6.3.1
   1-Palmitoylglycerophosphocholine [extracellular] -> 1-Palmitoylglycerophosphocholine [cytosol]
   Evidence: PMID 10856719

3880. Transport of 1-Stearoylglycerophosphoethanolamine (PESTE_HSABCt), EC 3.6.3.1
   ATP [cytosol] + H2O [cytosol] + 1-Stearoylglycerophosphoethanolamine [cytosol] -> ADP [cytosol] + H+ [cytosol] + Pi [cytosol] + 1-Stearoylglycerophosphoethanolamine [extracellular]
   Genes: Atp11a or Atp11c
   Evidence: PMID 25947375

3881. Transport of 1-Stearoylglycerophosphoethanolamine, Vescicular (PESTE_HSt1e), EC 3.6.3.1
   1-Stearoylglycerophosphoethanolamine [extracellular] -> 1-Stearoylglycerophosphoethanolamine [cytosol]
   Evidence: PMID 10856719

3882. Transport of Sphingomyelin (D18:0/24:1) (SPHMYLN180241_hs_SECt)
   Sm (D18:0/24:1), Sphingomyelin [cytosol] -> Sm (D18:0/24:1), Sphingomyelin [extracellular]

3883. Transport of Sphingomyelin (D18:0/24:1) Vescicular Transport (SPHMYLN180241_hs_t1), EC 3.6.3.1
   Sm (D18:0/24:1), Sphingomyelin [extracellular] -> Sm (D18:0/24:1), Sphingomyelin [cytosol]
   Evidence: PMID 11581500, 10856719

3884. Transport of Sphingomyelin (D18:0/24:1), Active Transport (SPHMYLN180241_hs_ATPt), EC 3.6.3.44
   ATP [cytosol] + H2O [cytosol] + Sm (D18:0/24:1), Sphingomyelin [cytosol] -> ADP [cytosol] + H+ [cytosol] + Pi [cytosol] + Sm (D18:0/24:1), Sphingomyelin [extracellular]
   Genes: Abcc1 or Abcb1 or LOC110315904

3885. Transport of Sphingomyelin (D18:1/14:0) (SPHMYLN18114_hs_SECt)
   Sm (D18:1/14:0), Sphingomyelin [cytosol] -> Sm (D18:1/14:0), Sphingomyelin [extracellular]

3886. Transport of Sphingomyelin (D18:1/14:0), Vescicular Transport (SPHMYLN18114_hs_t1), EC 3.6.3.1
   Sm (D18:1/14:0), Sphingomyelin [extracellular] -> Sm (D18:1/14:0), Sphingomyelin [cytosol]
   Evidence: PMID 11581500, 10856719

3887. Transport of Sphingomyelin (D18:1/14:0), Active Transport (SPHMYLN18114_hs_ATPt), EC 3.6.3.44
   ATP [cytosol] + H2O [cytosol] + Sm (D18:1/14:0), Sphingomyelin [cytosol] -> ADP [cytosol] + H+ [cytosol] + Pi [cytosol] + Sm (D18:1/14:0), Sphingomyelin [extracellular]
   Genes: Abcc1 or Abcb1 or LOC110315904

3888. Transport of Sphingomyelin (D18:1/15:0) (SPHMYLN18115_hs_SECt)
   Sm (D18:1/15:0), Sphingomyelin [cytosol] -> Sm (D18:1/15:0), Sphingomyelin [extracellular]

3889. Transport of Sphingomyelin (D18:1/15:0), Vescicular Transport (SPHMYLN18115_hs_t1), EC 3.6.3.1
   Sm (D18:1/15:0), Sphingomyelin [extracellular] -> Sm (D18:1/15:0), Sphingomyelin [cytosol]
   Evidence: PMID 11581500, 10856719

3890. Transport of Sphingomyelin (D18:1/15:0), Active Transport (SPHMYLN18115_hs_ATPt), EC 3.6.3.44
   ATP [cytosol] + H2O [cytosol] + Sm (D18:1/15:0), Sphingomyelin [cytosol] -> ADP [cytosol] + H+ [cytosol] + Pi [cytosol] + Sm (D18:1/15:0), Sphingomyelin [extracellular]
   Genes: Abcc1 or Abcb1 or LOC110315904

3891. Transport of Sphingomyelin (D18:1/16:0) (SPHMYLN18116_hs_SECt)
   Sm (D18:1/16:0), Sphingomyelin [cytosol] -> Sm (D18:1/16:0), Sphingomyelin [extracellular]

3892. Transport of Sphingomyelin (D18:1/16:0), Vescicular Transport (SPHMYLN18116_hs_t1), EC 3.6.3.1
   Sm (D18:1/16:0), Sphingomyelin [extracellular] -> Sm (D18:1/16:0), Sphingomyelin [cytosol]
   Evidence: PMID 11581500, 10856719

3893. Transport of Sphingomyelin (D18:1/16:0), Active Transport (SPHMYLN18116_hs_ATPt), EC 3.6.3.44
   ATP [cytosol] + H2O [cytosol] + Sm (D18:1/16:0), Sphingomyelin [cytosol] -> ADP [cytosol] + H+ [cytosol] + Pi [cytosol] + Sm (D18:1/16:0), Sphingomyelin [extracellular]
   Genes: Abcc1 or Abcb1 or LOC110315904

3894. Transport of Sphingomyelin (D18:1/16:1) (SPHMYLN181161_hs_SECt)
   Sm (D18:1/16:1), Sphingomyelin [cytosol] -> Sm (D18:1/16:1), Sphingomyelin [extracellular]

3895. Transport of Sphingomyelin (D18:1/16:1), Vescicular Transport (SPHMYLN181161_hs_t1), EC 3.6.3.1
   Sm (D18:1/16:1), Sphingomyelin [extracellular] -> Sm (D18:1/16:1), Sphingomyelin [cytosol]
   Evidence: PMID 11581500, 10856719

3896. Transport of Sphingomyelin (D18:1/16:1), Active Transport (SPHMYLN181161_hs_ATPt), EC 3.6.3.44
   ATP [cytosol] + H2O [cytosol] + Sm (D18:1/16:1), Sphingomyelin [cytosol] -> ADP [cytosol] + H+ [cytosol] + Pi [cytosol] + Sm (D18:1/16:1), Sphingomyelin [extracellular]
   Genes: Abcc1 or Abcb1 or LOC110315904

3897. Transport of Sphingomyelin (D18:1/17:0) (SPHMYLN18117_hs_SECt), EC 2.3.1.13
   Sm (D18:1/17:0), Sphingomyelin [cytosol] -> Sm (D18:1/17:0), Sphingomyelin [extracellular]

3898. Transport of Sphingomyelin (D18:1/17:0), Vescicular (SPHMYLN18117_hs_t1), EC 3.6.3.1
   Sm (D18:1/17:0), Sphingomyelin [extracellular] -> Sm (D18:1/17:0), Sphingomyelin [cytosol]
   Evidence: PMID 11581500, 10856719

3899. Transport of Sphingomyelin (D18:1/17:0), Active (SPHMYLN18117_hs_ATPt), EC 3.6.3.44
   ATP [cytosol] + H2O [cytosol] + Sm (D18:1/17:0), Sphingomyelin [cytosol] -> ADP [cytosol] + H+ [cytosol] + Pi [cytosol] + Sm (D18:1/17:0), Sphingomyelin [extracellular]
   Genes: Abcc1 or Abcb1 or LOC110315904

3900. Transport of Sphingomyelin (D18:1/18:0) (SPHMYLN18118_hs_SECt)
   Sm (D18:1/18:0), Sphingomyelin [cytosol] -> Sm (D18:1/18:0), Sphingomyelin [extracellular]

3901. Transport of Sphingomyelin (D18:1/18:0), Vescicular (SPHMYLN18118_hs_t1)
   Sm (D18:1/18:0), Sphingomyelin [extracellular] -> Sm (D18:1/18:0), Sphingomyelin [cytosol]
   Evidence: PMID 11581500, 10856719

3902. Transport of Sphingomyelin (D18:1/18:0), Active (SPHMYLN18118_hs_ATPt), EC 3.6.3.44
   ATP [cytosol] + H2O [cytosol] + Sm (D18:1/18:0), Sphingomyelin [cytosol] -> ADP [cytosol] + H+ [cytosol] + Pi [cytosol] + Sm (D18:1/18:0), Sphingomyelin [extracellular]
   Genes: Abcc1 or Abcb1 or LOC110315904

3903. Transport of Sphingomyelin (D18:1/18:1) (SPHMYLN181181_hs_SECt)
   Sm (D18:1/18:1), Sphingomyelin [cytosol] -> Sm (D18:1/18:1), Sphingomyelin [extracellular]

3904. Transport of Sphingomyelin (D18:1/18:1), Vescicular (SPHMYLN181181_hs_t1)
   Sm (D18:1/18:1), Sphingomyelin [extracellular] -> Sm (D18:1/18:1), Sphingomyelin [cytosol]
   Evidence: PMID 11581500, 10856719

3905. Transport of Sphingomyelin (D18:1/18:1), Active (SPHMYLN181181_hs_ATPt), EC 3.6.3.44
   ATP [cytosol] + H2O [cytosol] + Sm (D18:1/18:1), Sphingomyelin [cytosol] -> ADP [cytosol] + H+ [cytosol] + Pi [cytosol] + Sm (D18:1/18:1), Sphingomyelin [extracellular]
   Genes: Abcc1 or Abcb1 or LOC110315904

3906. Transport of Sphingomyelin (D18:1/20:0) (SPHMYLN18120_hs_SECt)
   Sm (D18:1/20:0), Sphingomyelin [cytosol] -> Sm (D18:1/20:0), Sphingomyelin [extracellular]

3907. Transport of Sphingomyelin (D18:1/20:0), Vescicular (SPHMYLN18120_hs_t1)
   Sm (D18:1/20:0), Sphingomyelin [extracellular] -> Sm (D18:1/20:0), Sphingomyelin [cytosol]
   Evidence: PMID 11581500, 10856719

3908. Transport of Sphingomyelin (D18:1/20:0), Active (SPHMYLN18120_hs_ATPt), EC 3.6.3.44
   ATP [cytosol] + H2O [cytosol] + Sm (D18:1/20:0), Sphingomyelin [cytosol] -> ADP [cytosol] + H+ [cytosol] + Pi [cytosol] + Sm (D18:1/20:0), Sphingomyelin [extracellular]
   Genes: Abcc1 or Abcb1 or LOC110315904

3909. Transport of Sphingomyelin (D18:1/20:1) (SPHMYLN181201_hs_SECt)
   Sm (D18:1/20:1), Sphingomyelin [cytosol] -> Sm (D18:1/20:1), Sphingomyelin [extracellular]

3910. Transport of Sphingomyelin (D18:1/20:1), Vescicular (SPHMYLN181201_hs_t1)
   Sm (D18:1/20:1), Sphingomyelin [extracellular] -> Sm (D18:1/20:1), Sphingomyelin [cytosol]
   Evidence: PMID 11581500, 10856719

3911. Transport of Sphingomyelin (D18:1/20:1), Active (SPHMYLN181201_hs_ATPt), EC 3.6.3.44
   ATP [cytosol] + H2O [cytosol] + Sm (D18:1/20:1), Sphingomyelin [cytosol] -> ADP [cytosol] + H+ [cytosol] + Pi [cytosol] + Sm (D18:1/20:1), Sphingomyelin [extracellular]
   Genes: Abcc1 or Abcb1 or LOC110315904

3912. Transport of Sphingomyelin (D18:1/21:0) (SPHMYLN18121_hs_SECt)
   Sm (D18:1/21:0), Sphingomyelin [cytosol] -> Sm (D18:1/21:0), Sphingomyelin [extracellular]

3913. Transport of Sphingomyelin (D18:1/21:0), Vescicular (SPHMYLN18121_hs_t1)
   Sm (D18:1/21:0), Sphingomyelin [extracellular] -> Sm (D18:1/21:0), Sphingomyelin [cytosol]
   Evidence: PMID 11581500, 10856719

3914. Transport of Sphingomyelin (D18:1/21:0), Active (SPHMYLN18121_hs_ATPt), EC 3.6.3.44
   ATP [cytosol] + H2O [cytosol] + Sm (D18:1/21:0), Sphingomyelin [cytosol] -> ADP [cytosol] + H+ [cytosol] + Pi [cytosol] + Sm (D18:1/21:0), Sphingomyelin [extracellular]
   Genes: Abcc1 or Abcb1 or LOC110315904

3915. Transport of Sphingomyelin (D18:1/22:0) (SPHMYLN18122_hs_SECt)
   Sm (D18:1/22:0), Sphingomyelin [cytosol] -> Sm (D18:1/22:0), Sphingomyelin [extracellular]

3916. Transport of Sphingomyelin (D18:1/22:0), Vescicular Transport (SPHMYLN18122_hs_t1)
   Sm (D18:1/22:0), Sphingomyelin [extracellular] -> Sm (D18:1/22:0), Sphingomyelin [cytosol]
   Evidence: PMID 11581500, 10856719

3917. Transport of Sphingomyelin (D18:1/22:0), Active Transport (SPHMYLN18122_hs_ATPt), EC 3.6.3.44
   ATP [cytosol] + H2O [cytosol] + Sm (D18:1/22:0), Sphingomyelin [cytosol] -> ADP [cytosol] + H+ [cytosol] + Pi [cytosol] + Sm (D18:1/22:0), Sphingomyelin [extracellular]
   Genes: Abcc1 or Abcb1 or LOC110315904

3918. Transport of Sphingomyelin (D18:1/22:1) (SPHMYLN181221_hs_SECt), EC 2.3.1.13
   Sm (D18:1/22:1), Sphingomyelin [cytosol] -> Sm (D18:1/22:1), Sphingomyelin [extracellular]

3919. Transport of Sphingomyelin (D18:1/22:1), Vescicular (SPHMYLN181221_hs_t1)
   Sm (D18:1/22:1), Sphingomyelin [extracellular] -> Sm (D18:1/22:1), Sphingomyelin [cytosol]
   Evidence: PMID 11581500, 10856719

3920. Transport of Sphingomyelin (D18:1/22:1), Active (SPHMYLN181221_hs_ATPt), EC 3.6.3.44
   ATP [cytosol] + H2O [cytosol] + Sm (D18:1/22:1), Sphingomyelin [cytosol] -> ADP [cytosol] + H+ [cytosol] + Pi [cytosol] + Sm (D18:1/22:1), Sphingomyelin [extracellular]
   Genes: Abcc1 or Abcb1 or LOC110315904

3921. Transport of Sphingomyelin (D18:1/23:0) (SPHMYLN18123_hs_SECt)
   Sm (D18:1/23:0), Sphingomyelin [cytosol] -> Sm (D18:1/23:0), Sphingomyelin [extracellular]

3922. Transport of Sphingomyelin (D18:1/23:0), Vescicular (SPHMYLN18123_hs_t1)
   Sm (D18:1/23:0), Sphingomyelin [extracellular] -> Sm (D18:1/23:0), Sphingomyelin [cytosol]
   Evidence: PMID 11581500, 10856719

3923. Transport of Sphingomyelin (D18:1/23:0), Active (SPHMYLN18123_hs_ATPt), EC 3.6.3.44
   ATP [cytosol] + H2O [cytosol] + Sm (D18:1/23:0), Sphingomyelin [cytosol] -> ADP [cytosol] + H+ [cytosol] + Pi [cytosol] + Sm (D18:1/23:0), Sphingomyelin [extracellular]
   Genes: Abcc1 or Abcb1 or LOC110315904

3924. Transport of Sphingomyelin (D18:0/24:0) (SPHMYLN1824_hs_SECt)
   Sm (D18:0/24:0), Sphingomyelin [cytosol] -> Sm (D18:0/24:0), Sphingomyelin [extracellular]

3925. Transport of Sphingomyelin (D18:0/24:0), Vescicular Transport (SPHMYLN1824_hs_t1)
   Sm (D18:0/24:0), Sphingomyelin [extracellular] -> Sm (D18:0/24:0), Sphingomyelin [cytosol]
   Evidence: PMID 11581500, 10856719

3926. Transport of Sphingomyelin (D18:0/24:0), Active Transport (SPHMYLN1824_hs_ATPt), EC 3.6.3.44
   ATP [cytosol] + H2O [cytosol] + Sm (D18:0/24:0), Sphingomyelin [cytosol] -> ADP [cytosol] + H+ [cytosol] + Pi [cytosol] + Sm (D18:0/24:0), Sphingomyelin [extracellular]
   Genes: Abcc1 or Abcb1 or LOC110315904

3927. Transport of Sphingomyelin (D18:0/25:0) (SPHMYLN1825_hs_SECt)
   Sm (D18:0/25:0), Sphingomyelin [cytosol] -> Sm (D18:0/25:0), Sphingomyelin [extracellular]

3928. Transport of Sphingomyelin (D18:0/25:0), Vescicular Transport (SPHMYLN1825_hs_t1)
   Sm (D18:0/25:0), Sphingomyelin [extracellular] -> Sm (D18:0/25:0), Sphingomyelin [cytosol]
   Evidence: PMID 11581500, 10856719

3929. Transport of Sphingomyelin (D18:0/25:0), Active Transport (SPHMYLN1825_hs_ATPt), EC 3.6.3.44
   ATP [cytosol] + H2O [cytosol] + Sm (D18:0/25:0), Sphingomyelin [cytosol] -> ADP [cytosol] + H+ [cytosol] + Pi [cytosol] + Sm (D18:0/25:0), Sphingomyelin [extracellular]
   Genes: Abcc1 or Abcb1 or LOC110315904

3930. Transport of 2-Hydroxy-Isocaproate, Extracellular, Uptake (2HXIC_Lt1e), EC 3.6.3.44
   2-Hydroxy-Isocaproate [extracellular] -> 2-Hydroxy-Isocaproate [cytosol]

3931. Transport of 2-Hydroxy-Isocaproate, Extracellular, Secretion (2HXIC_Lt2e)
   2-Hydroxy-Isocaproate [cytosol] -> 2-Hydroxy-Isocaproate [extracellular]

3932. Facilitated Diffusion via Aquaporin into Extracellular Space (MMAt2e), EC 3.6.3.44
   methylamine [cytosol] <-> methylamine [extracellular]
   Genes: Aqp8
   Evidence: PMID 15948717

3933. Transport via Proton Antiport (Ammonium Transporter Rh Type C Or Type B) into Extracellular Space (MMAte)
   H+ [cytosol] + methylamine [extracellular] <-> H+ [extracellular] + methylamine [cytosol]
   Genes: Rhcg or Rhbg or MGP_PahariEiJ_G0026601

3934. Uptake via Octn2 Transporter into Extracellular Space (HDD2CRNte2)
   Na+ [extracellular] + hexadecenoylcarnitine(9) [extracellular] -> hexadecenoylcarnitine(9) [cytosol] + Na+ [cytosol]
   Genes: LOC110332015 or MGP_PahariEiJ_G0017484 or Slc1a5
   Evidence: PMID 9685390, 11306651

3935. Passive Diffusion into Extracellular Space (HDD2CRNte)
   hexadecenoylcarnitine(9) [cytosol] <-> hexadecenoylcarnitine(9) [extracellular]
   Evidence: PMID 26037250

3936. Transport As Vitamin D (1A25DHVITD3te)
   calcitriol [extracellular] -> calcitriol [cytosol]
   Genes: Npc1l1 or Cd36 or Scarb1

3937. Assumed Passive Diffusion into Extracellular Space (1A25DHVITD3t2e)
   calcitriol [cytosol] -> calcitriol [extracellular]

3938. Transport of Apo B, Extracellular (HC00005te)
   apoB100 [cytosol] -> apoB100 [extracellular]

3939. Transport of Apo B, Extracellular (HC00005t1e)
   apoB100 [extracellular] -> apoB100 [cytosol]

3940. Transport of Apo C1, Extracellular (HC00006te)
   apoC1 [cytosol] -> apoC1 [extracellular]

3941. Transport of Apo C1, Extracellular (HC00006t1e)
   apoC1 [extracellular] -> apoC1 [cytosol]

3942. Transport of Apo C2, Extracellular (HC00007te)
   apoC2 [cytosol] -> apoC2 [extracellular]

3943. Transport of Apo C2, Extracellular (HC00007t1e)
   apoC2 [extracellular] -> apoC2 [cytosol]

3944. Transport of Apo C3, Extracellular (HC00008te)
   apoC3 [cytosol] -> apoC3 [extracellular]

3945. Transport of Apo C3, Extracellular (HC00008t1e)
   apoC3 [extracellular] -> apoC3 [cytosol]

3946. Transport of Apo E, Extracellular (HC00009te)
   apoE [cytosol] -> apoE [extracellular]

3947. Transport of Apo E, Extracellular (HC00009t1e)
   apoE [extracellular] -> apoE [cytosol]

3948. HMR_10082
   ATP [cytosol] + H2O [cytosol] + omega-muricholic acid [cytosol] -> ADP [cytosol] + H+ [cytosol] + Pi [cytosol] + omega-muricholic acid [extracellular]
   Genes: Abcc3 or Abcb11
   Evidence: PMID 17404808, 19498215

3949. HMR_10118
   2 Na+ [extracellular] + omega-muricholic acid [extracellular] -> 2 Na+ [cytosol] + omega-muricholic acid [cytosol]
   Genes: Slc10a1
   Evidence: PMID 17404808, 19498215

3950. HMR_10103
   ATP [cytosol] + H2O [cytosol] + hyocholic acid [cytosol] -> ADP [cytosol] + H+ [cytosol] + Pi [cytosol] + hyocholic acid [extracellular]
   Genes: Abcc3 or Abcb11
   Evidence: PMID 17404808, 19498215

3951. HMR_10119
   2 Na+ [extracellular] + hyocholic acid [extracellular] -> 2 Na+ [cytosol] + hyocholic acid [cytosol]
   Genes: Slc10a1
   Evidence: PMID 17404808, 19498215

3952. HMR_10110
   ATP [cytosol] + H2O [cytosol] + dehydrocholic acid [cytosol] -> ADP [cytosol] + H+ [cytosol] + Pi [cytosol] + dehydrocholic acid [extracellular]
   Genes: Abcc3 or Abcb11
   Evidence: PMID 17404808, 19498215

3953. HMR_10120
   2 Na+ [extracellular] + dehydrocholic acid [extracellular] -> 2 Na+ [cytosol] + dehydrocholic acid [cytosol]
   Genes: Slc10a1
   Evidence: PMID 17404808, 19498215

3954. HMR_10125
   ATP [cytosol] + H2O [cytosol] + tauro-hyodeoxycholic acid [cytosol] -> ADP [cytosol] + H+ [cytosol] + Pi [cytosol] + tauro-hyodeoxycholic acid [extracellular]
   Genes: Abcc3 or Abcb11
   Evidence: PMID 17404808, 19498215

3955. HMR_10127
   2 Na+ [extracellular] + tauro-hyodeoxycholic acid [extracellular] -> 2 Na+ [cytosol] + tauro-hyodeoxycholic acid [cytosol]
   Genes: Slc10a1
   Evidence: PMID 17404808, 19498215

Boundary reactions, extracellular, both ways: lathosterol.